Cell wall organisation > sporopollenin > biosynthesis
Miscanthus sinensis, MapMan bin assignment (PLAZA 5.0)

Identifier: 21.8.1
Parent bin: Cell wall organisation > sporopollenin
Child terms with annotated genes: Cell wall organisation > sporopollenin > biosynthesis > transcriptional regulator (MS1) (2); Cell wall organisation > sporopollenin > biosynthesis > transcriptional key regulator (MS188) (2); Cell wall organisation > sporopollenin > biosynthesis > acyl-CoA synthetase (ACS5) (4); Cell wall organisation > sporopollenin > biosynthesis > fatty acyl-CoA reductase (MS2) (2); Cell wall organisation > sporopollenin > biosynthesis > hydroxyalkyl alpha-pyrone synthase (2); Cell wall organisation > sporopollenin > biosynthesis > tetraketide alpha-pyrone reductase (TKPR) (5); Cell wall organisation > sporopollenin > biosynthesis > medium-chain fatty acid hydroxylase (DEX2) (1); Cell wall organisation > sporopollenin > biosynthesis > long-chain fatty acid hydroxylase (2)

Cell wall organisation > sporopollenin > biosynthesis > transcriptional regulator (MS1) (2):
- Misin04G204500
- Misin03G205300

Cell wall organisation > sporopollenin > biosynthesis > transcriptional key regulator (MS188) (2):
Misin11G109100, Misin12G114100

Cell wall organisation > sporopollenin > biosynthesis > acyl-CoA synthetase (ACS5) (4):
- Misin05G000300
- Misin05G008700
- Misin11G075500
- Misin12G075900

Cell wall organisation > sporopollenin > biosynthesis > fatty acyl-CoA reductase (MS2) (2):
Misin01G469200, Misin02G463700

Cell wall organisation > sporopollenin > biosynthesis > hydroxyalkyl alpha-pyrone synthase (2):
Misin01G198200, Misin03G100000

Cell wall organisation > sporopollenin > biosynthesis > tetraketide alpha-pyrone reductase (TKPR) (5):
- Misin03G211700
- Misin04G233100
- Misin06G068000
- Misin07G236500
- Misin13G178200

Cell wall organisation > sporopollenin > biosynthesis > medium-chain fatty acid hydroxylase (DEX2) (1):
Misin07G181700

Cell wall organisation > sporopollenin > biosynthesis > long-chain fatty acid hydroxylase (2):
- Misin01G470300
- Misin02G462600
